Thiamine diphosphate biosynthesis in Enterococcus hermanniensis

Class: Cofactor biosynthesis. Proteins placed by automatic annotation (unreviewed entries).

Member: tRNA uracil 4-sulfurtransferase (EC 2.8.1.4). Genes: thiI (RV04_GL001568, A0A1L8TNT9)
  [ThiI sulfur-carrier protein]-S-sulfanyl-L-cysteine + a uridine in tRNA + 2 reduced [2Fe-2S]-[ferredoxin] + ATP + H(+) = [ThiI sulfur-carrier protein]-L-cysteine + a 4-thiouridine in tRNA + 2 oxidized [2Fe-2S]-[ferredoxin] + AMP + diphosphate [RHEA:24176]
  [ThiS sulfur-carrier protein]-C-terminal Gly-Gly-AMP + S-sulfanyl-L-cysteinyl-[cysteine desulfurase] + AH2 = [ThiS sulfur-carrier protein]-C-terminal-Gly-aminoethanethioate + L-cysteinyl-[cysteine desulfurase] + A + AMP + 2 H(+) [RHEA:43340]
